Organism: Colius striatus. Proteins placed by automatic annotation (unreviewed entries).

Sub-pathway: L-kynurenine from L-tryptophan
Step 1 of 2: tryptophan 2,3-dioxygenase (EC 1.13.11.11). Genes: TDO2 (N325_00811, A0A091KC32)
  L-tryptophan + O2 = N-formyl-L-kynurenine [RHEA:24536]

Pathway: L-tryptophan degradation via kynurenine pathway (amino-acid degradation) in Colius striatus.
